S-adenosyl-L-methionine biosynthesis

Organism: Oryza barthii
Source: ObarthiiCyc enzyme list, placed on PMN pathways by enzyme name (computationally predicted pathway/genome database)

Identifier: SAM-PWY
Synonyms: S-adenosylmethionine biosynthesis
Pathway class: S-adenosyl-L-methionine Biosynthesis
Part of: L-methionine salvage cycle I (bacteria and plants); L-methionine salvage cycle II (plants)
Linked pathways: L-methionine -> L-methionine biosynthesis I
Evidence in the reference record: experimental

Summary (from the reference record of this pathway):
The biosynthesis of S-adenosylmethionine (SAM), an important methyl donor, is from methionine. The condensation of methionine and ATP results in a positively charged and thus active sulfonium ion in SAM, and consequently the bounded methyl group can be easily transferred to methyl acceptors.

Steps:
1. ATP + L-methionine + H2O => S-adenosyl-L-methionine + phosphate + diphosphate (EC 2.5.1.6; S-ADENMETSYN-RXN)
   enzyme: methionine adenosyltransferase, encoded by OBART05G02470, OBART01G12260, OBART01G12280, OBART01G13590

Genes (4): OBART05G02470, OBART01G12260, OBART01G12280, OBART01G13590
